A KEGG organism pathway
Organism: Parascardovia denticolens (Prokaryotes > Bacteria > Actinomycetota > Parascardovia)
The steps and any description are KEGG's general ones. This genome's genes are matched to them by orthology.

Reaction sequence 1:
1. Acetyl-CoA <=> Acetyl phosphate. Acetyl-CoA + Orthophosphate <=> CoA + Acetyl phosphate (R00230, EC 2.3.1.8). Catalysed by phosphate acetyltransferase: PSDT_0918.
2. Acetyl phosphate <=> Acetate. ATP + Acetate <=> ADP + Acetyl phosphate (R00315, EC 2.7.2.1). Catalysed by acetate kinase: PSDT_0919.

Further reactions:
* Enzyme N6-(dihydrolipoyl)lysine <=> Enzyme N6-(lipoyl)lysine. Enzyme N6-(dihydrolipoyl)lysine + NAD+ <=> Enzyme N6-(lipoyl)lysine + NADH + H+ (R07618, EC 1.8.1.4). Catalysed by dihydrolipoyl dehydrogenase: PSDT_0974.
* Phosphoenolpyruvate => Oxaloacetate. Orthophosphate + Oxaloacetate <=> H2O + Phosphoenolpyruvate + CO2 (R00345, EC 4.1.1.31). Catalysed by phosphoenolpyruvate carboxylase: PSDT_1448.
* Phosphoenolpyruvate => Pyruvate. ATP + Pyruvate <=> ADP + Phosphoenolpyruvate (R00200, EC 2.7.1.40). Catalysed by pyruvate kinase: PSDT_0927.
* Acetyl-CoA + Formate <=> Pyruvate. Acetyl-CoA + Formate <=> CoA + Pyruvate (R00212, EC 2.3.1.54). Catalysed by formate C-acetyltransferase: PSDT_0761.
* Acetyl-CoA => Acetoacetyl-CoA. 2 Acetyl-CoA <=> CoA + Acetoacetyl-CoA (R00238, EC 2.3.1.9). Catalysed by acetyl-CoA C-acetyltransferase: PSDT_1157.
* Acetyl-CoA => Malonyl-CoA. ATP + Acetyl-CoA + HCO3- <=> ADP + Orthophosphate + Malonyl-CoA (R00742, EC 6.4.1.2). Catalysed by acetyl-CoA/propionyl-CoA/long-chain acyl-CoA carboxylase, biotin carboxylase, biotin carboxyl carrier protein: PSDT_1230.
* Phosphoenolpyruvate => Pyruvate. Nucleoside triphosphate + Pyruvate <=> NDP + Phosphoenolpyruvate (R02320, EC 2.7.1.40). Catalysed by pyruvate kinase: PSDT_0927.
* (S)-Malate => (S)-Lactate. (S)-Malate <=> (S)-Lactate + CO2 (R11074, EC 4.1.1.101). Catalysed by malolactic enzyme: PSDT_0694.
* (S)-Lactate <=> Pyruvate. (S)-Lactate + NAD+ <=> Pyruvate + NADH + H+ (R00703, EC 1.1.1.27). Catalysed by L-lactate dehydrogenase: PSDT_0502.
* Acetaldehyde <=> Acetyl-CoA. Acetaldehyde + CoA + NAD+ <=> Acetyl-CoA + NADH + H+ (R00228, EC 1.2.1.10). Catalysed by acetaldehyde dehydrogenase / alcohol dehydrogenase: PSDT_1346.
* Ethanol <=> Acetaldehyde. Ethanol + NAD+ <=> Acetaldehyde + NADH + H+ (R00754, EC 1.1.1.1). Catalysed by acetaldehyde dehydrogenase / alcohol dehydrogenase: PSDT_1346.

Name of this pathway: Pyruvate metabolism - Parascardovia denticolens
KEGG pathway pdo00620
Class: Metabolism > Carbohydrate metabolism

Modules complete in this genome:
* Phosphate acetyltransferase-acetate kinase pathway, acetyl-CoA => acetate (M00579)
